MapMan bin: Protein homeostasis > autophagy > phagophore expansion > membrane shuttling > ATG9-2-18 membrane-recruiting complex
Species: Eucalyptus grandis
Database: MapMan bin assignment (PLAZA 5.0)
Identifier: 19.3.3.5.1
Parent bin: Protein homeostasis > autophagy > phagophore expansion > membrane shuttling
Child terms with annotated genes: Protein homeostasis > autophagy > phagophore expansion > membrane shuttling > ATG9-2-18 membrane-recruiting complex > component ATG9 (1); Protein homeostasis > autophagy > phagophore expansion > membrane shuttling > ATG9-2-18 membrane-recruiting complex > component ATG2 (1); Protein homeostasis > autophagy > phagophore expansion > membrane shuttling > ATG9-2-18 membrane-recruiting complex > component ATG18 (7)

Protein homeostasis > autophagy > phagophore expansion > membrane shuttling > ATG9-2-18 membrane-recruiting complex > component ATG9 (1):
- LOC104427833 (autophagy-related protein 9)

Protein homeostasis > autophagy > phagophore expansion > membrane shuttling > ATG9-2-18 membrane-recruiting complex > component ATG2 (1):
- LOC104418744 (autophagy-related protein 2)

Protein homeostasis > autophagy > phagophore expansion > membrane shuttling > ATG9-2-18 membrane-recruiting complex > component ATG18 (7):
LOC104420966, LOC104426737, LOC104432360, LOC104435111, LOC104435113, LOC104450205, LOC104457071
